Organism: Avicennia marina
Source: MapMan bin assignment (PLAZA 5.0)

Genes assigned to this bin (1):
- MSTRG.27459

MapMan bin: Lipid metabolism > fatty acid biosynthesis > mitochondrial fatty acid synthase (mtFAS) system > ketoacyl-ACP synthase (mtKAS)
Identifier: 5.1.5.5
Parent bin: Lipid metabolism > fatty acid biosynthesis > mitochondrial fatty acid synthase (mtFAS) system
